Organism: Chloracidobacterium thermophilum B. Proteins placed by automatic annotation (unreviewed entries).

Sub-pathway: CoA from (R)-pantothenate
Step 1 of 5: pantothenate kinase (EC 2.7.1.33). Genes: coaX (Cabther_A2005, G2LIY2)
  (R)-pantothenate + ATP = (R)-4'-phosphopantothenate + ADP + H(+) [RHEA:16373]
Step 3 of 5: phosphopantothenoylcysteine decarboxylase (EC 4.1.1.36); phosphopantothenate--cysteine ligase (CTP) (EC 6.3.2.5). Genes: coaBC (Cabther_A1240, G2LDD4)
  N-[(R)-4-phosphopantothenoyl]-L-cysteine + H(+) = (R)-4'-phosphopantetheine + CO2 [RHEA:16793]
  (R)-4'-phosphopantothenate + L-cysteine + CTP = N-[(R)-4-phosphopantothenoyl]-L-cysteine + CMP + diphosphate + H(+) [RHEA:19397]
Step 4 of 5: pantetheine-phosphate adenylyltransferase (EC 2.7.7.3). Genes: coaD (Cabther_A0989, G2LFV1)
  (R)-4'-phosphopantetheine + ATP + H(+) = 3'-dephospho-CoA + diphosphate [RHEA:19801]
Step 5 of 5: dephospho-CoA kinase (EC 2.7.1.24). Genes: coaE (Cabther_B0606, G2LKB7)
  3'-dephospho-CoA + ATP = ADP + CoA + H(+) [RHEA:18245]

Pathway: coenzyme A biosynthesis (cofactor biosynthesis) in Chloracidobacterium thermophilum B.
